Organism: Acetobacter oeni. Proteins placed by automatic annotation (unreviewed entries).

Sub-pathway: protein N(6)-(lipoyl)lysine from octanoyl-[acyl-carrier-protein]
Step 1 of 2: lipoyl(octanoyl) transferase (EC 2.3.1.181). Genes: lipB (AOE01nite_09130, A0A511XIC1)
  octanoyl-[ACP] + L-lysyl-[protein] = N(6)-octanoyl-L-lysyl-[protein] + holo-[ACP] + H(+) [RHEA:17665]
Step 2 of 2: lipoyl synthase (EC 2.8.1.8). Genes: lipA (AOE01nite_09890, A0A511XII8)
  [[Fe-S] cluster scaffold protein carrying a second [4Fe-4S](2+) cluster] + N(6)-octanoyl-L-lysyl-[protein] + 2 oxidized [2Fe-2S]-[ferredoxin] + 2 S-adenosyl-L-methionine + 4 H(+) = [[Fe-S] cluster scaffold protein] + N(6)-[(R)-dihydrolipoyl]-L-lysyl-[protein] + 4 Fe(3+) + 2 hydrogen sulfide + 2 5'-deoxyadenosine + 2 L-methionine + 2 reduced [2Fe-2S]-[ferredoxin] [RHEA:16585]

Pathway: protein lipoylation via endogenous pathway (protein modification) in Acetobacter oeni.
